AGORA2 Cellulomonas timonensis DSM 100699: Histidine metabolism
Organism: Cellulomonas timonensis DSM 100699
12 reactions and 13 genes.

reaction | equation | compartment | EC | gene rule | PMID
ATPPRT: ATP phosphoribosyltransferase | ATP + 5-Phospho-alpha-D-ribose 1-diphosphate → Diphosphate + 1-(5-Phosphoribosyl)-ATP | cytosol | 2.4.2.17 | BN3788_RS17085 | -
PRATPP: phosphoribosyl-ATP pyrophosphatase | Water + 1-(5-Phosphoribosyl)-ATP → proton + Diphosphate + 1-(5-Phosphoribosyl)-AMP | cytosol | 3.6.1.31 | BN3788_RS17080 | -
HISTP: histidinol-phosphatase | Water + L-Histidinol phosphate → L-Histidinol + hydrogenphosphate | cytosol | 3.1.3.15 | BN3788_RS04430 | -
HISTDOX: L-histidinol:NAD+ oxidoreductase | L-Histidinol + Nicotinamide adenine dinucleotide ⇌ proton + L-Histidinal + Nicotinamide adenine dinucleotide - reduced | cytosol | - | BN3788_RS01850 | -
HISTLOX: L-histidinal:NAD+ oxidoreductase | Water + L-Histidinal + Nicotinamide adenine dinucleotide → 2 proton + L-histidine + Nicotinamide adenine dinucleotide - reduced | cytosol | - | BN3788_RS01850 | -
HSTPTr: Histidinol-phosphate aminotransferase (EC 2.6.1.9) | 2-Oxoglutarate + L-Histidinol phosphate ⇌ L-glutamate + 3-(Imidazol-4-yl)-2-oxopropyl phosphate | cytosol | 2.6.1.9 | BN3788_RS07240 and BN3788_RS01865 | -
NFORGLUAH: Nforglu[c] amidohydrolase | Water + N-Formyl-L-glutamate ⇌ Formate + L-glutamate | cytosol | 3.5.1.68 | BN3788_RS09905 | -
IMACTD: Imidazole Acetaldeyde Dehydrogenase | Water + imidazole-4-acetaldehyde + Nicotinamide adenine dinucleotide → 2 proton + imidazol-4-ylacetate + Nicotinamide adenine dinucleotide - reduced | cytosol | 1.2.1.3 | BN3788_RS03125 | -
INHINDH: iad[c] amidohydrolase | Water + Indole-3-acetamide → indole-3-acetate + Ammonium | cytosol | 3.5.1.4 | BN3788_RS00975 | -
PRMICI: 1-(5-phosphoribosyl)-5-[(5-phosphoribosylamino)methylideneamino)imidazole-4-carboxamide isomerase | 1-(5-Phosphoribosyl)-5-[(5-phosphoribosylamino)methylideneamino]imidazole-4-carboxamide ⇌ 5-[(5-phospho-1-deoxyribulos-1-ylamino)methylideneamino]-1-(5-phosphoribosyl)imidazole-4-carboxamide | cytosol | 5.3.1.16 | BN3788_RS01885 | -
IG3PS: Imidazole-glycerol-3-phosphate synthase | L-glutamine + 5-[(5-phospho-1-deoxyribulos-1-ylamino)methylideneamino]-1-(5-phosphoribosyl)imidazole-4-carboxamide → 5-Amino-1-(5-Phospho-D-ribosyl)imidazole-4-carboxamide + D-erythro-1-(Imidazol-4-yl)glycerol 3-phosphate + L-glutamate + proton | cytosol | 2.4.2.- | BN3788_RS15410 or BN3788_RS01880 | -
IGPDH: imidazoleglycerol-phosphate dehydratase | D-erythro-1-(Imidazol-4-yl)glycerol 3-phosphate → Water + 3-(Imidazol-4-yl)-2-oxopropyl phosphate | cytosol | 4.2.1.19 | BN3788_RS01870 | -

Genes: BN3788_RS17085, BN3788_RS01850, BN3788_RS04430, BN3788_RS07240, BN3788_RS01865, BN3788_RS15410, BN3788_RS01880, BN3788_RS01870, BN3788_RS03125, BN3788_RS00975, BN3788_RS09905, BN3788_RS17080, BN3788_RS01885